One subsystem of EMBL GEMs Erwinia iniecta B120, a genome-scale metabolic model of Erwinia iniecta B120: 6 reactions and 6 genes.
The model file names no subsystems; reactions are grouped by the subsystem or pathway that their identifiers have in BiGG, VMH, KEGG or MetaCyc, so a group may be only a fragment of its pathway.

1. Lysine oxygenase, EC 1.13.12.2
   L-Lysine + O2 => CO2 + H+ + H2O + 5-Aminopentanamide  (cytosol)

2. APENTAMAH, EC 3.5.1.30
   H2O + 5-Aminopentanamide => 5-Aminopentanoate + Ammonia  (cytosol)
   Genes: WP_052899798.1

3. 5-aminopentanoate:2-oxoglutarate aminotransferase, EC 2.6.1.48
   2-Oxoglutarate + 5-Aminopentanoate <=> L-Glutamate + 5-Oxopentanoate  (cytosol)
   Genes: WP_052897522.1

4. Glutarate-semialdehyde:NAD+ oxidoreductase, EC 1.2.1.20
   H2O + NAD+ + 5-Oxopentanoate => 2 H+ + NADH + Glutarate  (cytosol)
   Genes: WP_052898237.1 or WP_052898883.1 or WP_072133231.1

5. Glutaryl-CoA synthetase, EC 6.2.1.6
   ATP + CoA + Glutarate => ADP + Phosphate + Glutaryl-CoA  (cytosol)
   Genes: WP_052896881.1

6. Glutaryl-CoA dehydrogenase (citosol), EC 1.3.99.7
   FAD + H+ + Glutaryl-CoA => Crotonoyl-CoA + CO2 + FADH2  (cytosol)

Subsystem: Lysine metabolism